Amino acid metabolism > glutamate group amino acid biosynthesis > glutamate-derived amino acids > arginine > ornithine carbamoyltransferase
Cucumis sativus, MapMan bin assignment (MapMan store resource 536)

Identifier: 4.1.1.2.2
Parent bin: Amino acid metabolism > glutamate group amino acid biosynthesis > glutamate-derived amino acids > arginine

Genes assigned to this bin (1):
- csav3_3g045350
